Galactose metabolism in Marinactinospora thermotolerans DSM 45154

Class: Carbohydrate metabolism. Proteins placed by automatic annotation (unreviewed entries).

Member: UDP-glucose--hexose-1-phosphate uridylyltransferase (EC 2.7.7.12). Genes: SAMN02745673_02378 (A0A1T4QRU3)
  alpha-D-galactose 1-phosphate + UDP-alpha-D-glucose = alpha-D-glucose 1-phosphate + UDP-alpha-D-galactose [RHEA:13989]
Member: UDP-glucose 4-epimerase (EC 5.1.3.2). Genes: SAMN02745673_00844 (A0A1T4LW15), SAMN02745673_02379 (A0A1T4QSI9), SAMN02745673_04929 (A0A1T4TF61)
  UDP-alpha-D-glucose = UDP-alpha-D-galactose [RHEA:22168]
